A KEGG organism pathway
Organism: Candida tropicalis (Eukaryotes > Fungi > Ascomycetes > Pichiomycetes)
The steps and any description are KEGG's general ones. This genome's genes are matched to them by orthology.

## Reaction sequence 1
1) L-Aspartate => 4-Phospho-L-aspartate. ATP + L-Aspartate <=> ADP + 4-Phospho-L-aspartate (R00480, EC 2.7.2.4). Catalysed by aspartate kinase: CTRG_03863.
2) 4-Phospho-L-aspartate => L-Aspartate 4-semialdehyde. L-Aspartate 4-semialdehyde + Orthophosphate + NADP+ <=> 4-Phospho-L-aspartate + NADPH + H+ (R02291, EC 1.2.1.11). Catalysed by aspartate-semialdehyde dehydrogenase: CTRG_01385.
3) L-Aspartate 4-semialdehyde <=> L-Homoserine. L-Homoserine + NAD+ <=> L-Aspartate 4-semialdehyde + NADH + H+ (R01773, EC 1.1.1.3). Catalysed by homoserine dehydrogenase: CTRG_04629. Alternatively: L-Homoserine + NADP+ <=> L-Aspartate 4-semialdehyde + NADPH + H+ (R01775, EC 1.1.1.3). Catalysed by homoserine dehydrogenase: CTRG_04629.
4) L-Homoserine => O-Phospho-L-homoserine. ATP + L-Homoserine <=> ADP + O-Phospho-L-homoserine (R01771, EC 2.7.1.39). Catalysed by homoserine kinase: CTRG_05282.
5) O-Phospho-L-homoserine => L-Threonine. O-Phospho-L-homoserine + H2O <=> L-Threonine + Orthophosphate (R01466, EC 4.2.3.1). Catalysed by threonine synthase: CTRG_05518.

## Reaction sequence 2
1) Glycine + Lipoylprotein <=> [Protein]-S8-aminomethyldihydrolipoyllysine + CO2 (R03425, EC 1.4.4.2). Catalysed by glycine cleavage system P protein (glycine dehydrogenase): CTRG_03178.
2) [Protein]-S8-aminomethyldihydrolipoyllysine + Tetrahydrofolate <=> Dihydrolipoylprotein + 5,10-Methylenetetrahydrofolate + Ammonia (R04125, EC 2.1.2.10). Catalysed by glycine cleavage system T protein (aminomethyltransferase): CTRG_02795.
3) Dihydrolipoylprotein => Lipoylprotein. Dihydrolipoylprotein + NAD+ <=> Lipoylprotein + NADH + H+ (R03815, EC 1.8.1.4). Catalysed by dihydrolipoyl dehydrogenase: CTRG_03071.
4) From the substrate of step 2: Glycine + Tetrahydrofolate => Ammonia + 5,10-Methylenetetrahydrofolate. Glycine + Tetrahydrofolate + NAD+ <=> 5,10-Methylenetetrahydrofolate + Ammonia + CO2 + NADH + H+ (R01221, EC 1.4.1.27). Catalysed by glycine cleavage system P protein (glycine dehydrogenase): CTRG_03178; dihydrolipoyl dehydrogenase: CTRG_03071; glycine cleavage system T protein (aminomethyltransferase): CTRG_02795; glycine cleavage system H protein: CTRG_03628.

## Reaction sequence 3
1) L-Serine + L-Homocysteine => L-Cystathionine. L-Serine + L-Homocysteine <=> L-Cystathionine + H2O (R01290, EC 4.2.1.22). Catalysed by cystathionine beta-synthase: CTRG_04593.
2) L-Cystathionine <=> L-Cysteine. L-Cystathionine + H2O <=> L-Cysteine + Ammonia + 2-Oxobutanoate (R01001, EC 4.4.1.1). Catalysed by cystathionine gamma-lyase: CTRG_03091.

## Reaction sequence 4 (genes listed for only part of it)
1) 3-Phospho-D-glycerate <=> 3-Phosphonooxypyruvate. 3-Phospho-D-glycerate + NAD+ <=> 3-Phosphonooxypyruvate + NADH + H+ (R01513, EC 1.1.1.95). Catalysed by D-3-phosphoglycerate dehydrogenase / 2-oxoglutarate reductase: CTRG_03447.
2) 3-Phosphonooxypyruvate <=> O-Phospho-L-serine. Reaction R04173. No gene is listed for this step.
3) O-Phospho-L-serine => L-Serine. O-Phospho-L-serine + H2O <=> L-Serine + Orthophosphate (R00582, EC 3.1.3.3). Catalysed by phosphoserine phosphatase: CTRG_01337.

## Further reactions
  Glycine <=> L-Serine. 5,10-Methylenetetrahydrofolate + Glycine + H2O <=> Tetrahydrofolate + L-Serine (R00945, EC 2.1.2.1). Catalysed by glycine hydroxymethyltransferase: CTRG_05141, CTRG_05419.
  L-Serine => Pyruvate. L-Serine <=> Pyruvate + Ammonia (R00220, EC 4.3.1.17, 4.3.1.19). Catalysed by threonine dehydratase: CTRG_01490; L-serine/L-threonine ammonia-lyase: CTRG_02233, CTRG_01216.
  L-Threonine <=> Glycine. L-Threonine <=> Glycine + Acetaldehyde (R00751, EC 4.1.2.48). Catalysed by threonine aldolase: CTRG_03299, CTRG_03338, CTRG_00533.
  Glycine => Glyoxylate. Glycine + H2O + Oxygen <=> Glyoxylate + Ammonia + Hydrogen peroxide (R00366, EC 1.4.3.3). Catalysed by D-amino-acid oxidase: CTRG_04578, CTRG_05258.
  Aminoacetone => Methylglyoxal. Aminoacetone + H2O + Oxygen <=> Methylglyoxal + Ammonia + Hydrogen peroxide (R02529, EC 1.4.3.21). Catalysed by primary-amine oxidase: CTRG_01793, CTRG_01313.
  Glycine <=> Glyoxylate. Glycine + 2-Oxoglutarate <=> Glyoxylate + L-Glutamate (R00372, EC 2.6.1.44). Catalysed by alanine-glyoxylate transaminase / serine-glyoxylate transaminase / serine-pyruvate transaminase: CTRG_02765.
  Glycine => 5-Aminolevulinate. Succinyl-CoA + Glycine <=> 5-Aminolevulinate + CoA + CO2 (R00830, EC 2.3.1.37). Catalysed by 5-aminolevulinate synthase: CTRG_00881.
  Glycine <=> L-Allothreonine. L-Allothreonine <=> Glycine + Acetaldehyde (R06171, EC 4.1.2.48). Catalysed by threonine aldolase: CTRG_03299, CTRG_03338, CTRG_00533.
  L-Allothreonine => L-2-Amino-3-oxobutanoic acid. L-Allothreonine + NADP+ <=> L-2-Amino-3-oxobutanoic acid + NADPH + H+ (R10851, EC 1.1.1.381). Catalysed by 3-hydroxy acid dehydrogenase / malonic semialdehyde reductase: CTRG_00196.
  L-Threonine => 2-Oxobutanoate. L-Threonine <=> 2-Oxobutanoate + Ammonia (R00996, EC 4.3.1.19). Catalysed by threonine dehydratase: CTRG_01490; L-serine/L-threonine ammonia-lyase: CTRG_02233, CTRG_01216.
  L-Serine <=> Hydroxypyruvate. L-Serine + Pyruvate <=> Hydroxypyruvate + L-Alanine (R00585, EC 2.6.1.51). Catalysed by alanine-glyoxylate transaminase / serine-glyoxylate transaminase / serine-pyruvate transaminase: CTRG_02765.
  L-Serine <=> Glycine. L-Serine + Glyoxylate <=> Hydroxypyruvate + Glycine (R00588, EC 2.6.1.45). Catalysed by alanine-glyoxylate transaminase / serine-glyoxylate transaminase / serine-pyruvate transaminase: CTRG_02765.
  D-Serine <=> Pyruvate. D-Serine <=> Pyruvate + Ammonia (R00221, EC 4.3.1.18). Catalysed by D-serine ammonia-lyase: CTRG_05097.
  L-Serine => L-Cysteine. L-Serine + Hydrogen sulfide <=> L-Cysteine + H2O (R00891, EC 4.2.1.22). Catalysed by cystathionine beta-synthase: CTRG_04593.
  L-Serine => Phosphatidylserine. CDP-diacylglycerol + L-Serine <=> CMP + Phosphatidylserine (R01800, EC 2.7.8.8). Catalysed by CDP-diacylglycerol---serine O-phosphatidyltransferase: CTRG_04118.
  L-Serine => L-Tryptophan. L-Serine + Indoleglycerol phosphate <=> L-Tryptophan + D-Glyceraldehyde 3-phosphate + H2O (R02722, EC 4.2.1.20). Catalysed by tryptophan synthase: CTRG_04034.
  D-Glycerate => 3-Phospho-D-glycerate. ATP + D-Glycerate <=> ADP + 3-Phospho-D-glycerate (R01514, EC 2.7.1.31). Catalysed by D-glycerate 3-kinase: CTRG_05901.
  2-Phospho-D-glycerate <=> 3-Phospho-D-glycerate (R01518, EC 5.4.2.11). Catalysed by 2,3-bisphosphoglycerate-dependent phosphoglycerate mutase: CTRG_04725, CTRG_01175.

Name of this pathway: Glycine, serine and threonine metabolism - Candida tropicalis
KEGG pathway ctp00260
Class: Metabolism > Amino acid metabolism

## Modules complete in this genome
  Cysteine biosynthesis, homocysteine + serine => cysteine (M00338)
  Threonine biosynthesis, aspartate => homoserine => threonine (M00018)
  Glycine cleavage system (M00621)
